Lipid IV(A) biosynthesis in Scytonema hofmannii PCC 7110

Class: Glycolipid biosynthesis. Proteins placed by automatic annotation (unreviewed entries).

Sub-pathway: lipid IV(A) from (3R)-3-hydroxytetradecanoyl-[acyl-carrier-protein] and UDP-N-acetyl-alpha-D-glucosamine
Step 1 of 6: acyl-[acyl-carrier-protein]--UDP-N-acetylglucosamine O-acyltransferase (EC 2.3.1.129). Genes: lpxA (WA1_21790, A0A139X9H5)
  a (3R)-hydroxyacyl-[ACP] + UDP-N-acetyl-alpha-D-glucosamine = a UDP-3-O-[(3R)-3-hydroxyacyl]-N-acetyl-alpha-D-glucosamine + holo-[ACP] [RHEA:67812]
Step 2 of 6: UDP-3-O-acyl-N-acetylglucosamine deacetylase (EC 3.5.1.108). Genes: lpxC (WA1_21800, A0A139X9L7)
  a UDP-3-O-[(3R)-3-hydroxyacyl]-N-acetyl-alpha-D-glucosamine + H2O = a UDP-3-O-[(3R)-3-hydroxyacyl]-alpha-D-glucosamine + acetate [RHEA:67816]
